PDE12: predicted functional interactions
Reactome functional interaction network. Organism: Homo sapiens.

- PDE12 has a predicted functional interaction (classifier score) with EXD2 (0.91), RPUSD4 (0.92).